A KEGG organism pathway
Organism: Burkholderia glumae BGR1 (Prokaryotes > Bacteria > Betaproteobacteria > Burkholderia)
Derived from the reference map by orthology, which does not show that the pathway is active here.

Interactions and regulation (reference wiring, genes placed by orthology)
bglu_1g29620 [acrA]/bglu_1g32900 [acrA] binds bglu_1g29610 [acrB]/bglu_1g32890 [acrB].
The complex of bglu_1g29620 [acrA]/bglu_1g32900 [acrA] + bglu_1g29610 [acrB]/bglu_1g32890 [acrB] binds bglu_1p0240 [tolC].
bglu_1g12850 [lpxA] activates KDO2-lipid A.

Genes
bglu_1g14090: group 2 family glycosyl transferase [K10012; EC 2.4.2.53]
bglu_1g14060: putative xylanase/chitin deacetylase [K13014; EC 3.5.1.-]
bglu_1g29270: N-acetylmuramoyl-L-alanine amidase [K01448; EC 3.5.1.28]
bglu_1g09600: Do family proteasen [K04771; EC 3.4.21.107]
bglu_1g29660: Protease Do [K04771; EC 3.4.21.107]
bglu_2g05280: Peptidase S1 and S6, chymotrypsin/Hap [K04771; EC 3.4.21.107]
bglu_1g32330: Thiol:disulfide interchange protein DsbA [K03673; EC 1.8.4.15]
bglu_1g23640: Peptidyl-prolyl cis-trans isomerase A [K03767; EC 5.2.1.8]
bglu_1g29620: RND family efflux transporter MFP subunit [K03585]
bglu_1g32900: Secretion protein HlyD [K03585]
bglu_1g29610: Transporter, hydrophobe/amphiphile efflux-1 family [K18138]
bglu_1g32890: Acriflavin resistance protein [K18138]
bglu_1p0240: Fis family transcriptional regulator [K12340]
bglu_1g12850: UDP-N-acetylglucosamine acyltransferase [K00677; EC 2.3.1.129]
bglu_1g16470: putative lysylphosphatidylglycerol synthetase [K14205; EC 2.3.2.3]

The pathway described above: Cationic antimicrobial peptide (CAMP) resistance - Burkholderia glumae BGR1
KEGG pathway bgl01503
Class: Human Diseases > Drug resistance: antimicrobial

Cationic antimicrobial peptides (CAMPs) play an important role in host defense against microbial infection and are key components of the innate immune response. These are found among all classes of life ranging from prokaryotes to humans. In addition to the natural peptides, thousands of synthetic variants have been produced. CAMPs weaken the integrity of the bacterial inner and outer membranes and subsequently kill bacterial cells. On the other hand, bacteria have developed a number of mechanisms against CAMPs. These resistance mechanisms include decreased affinity to CAMPs by substitution of anionic cell surface constituents with cationic molecules; biosynthesis and crosslinking of cell envelope components; external trapping mechanisms that bind or neutralize the CAMPs by direct secretion of proteins, or the release of CAMPs binding molecules from the host cell surface; membrane efflux pumps; and production of peptidases.
